Organism: Setaria viridis
Source: PlantRegMap
Method: promoter motif matches that lie in conserved elements or pass the FunTFBS conservation filter

Targets with a functional binding site (FunTFBS) (7):
Sevir.9G485100 Sevir.5G246600 Sevir.6G257400 Sevir.1G033800 Sevir.3G240300 Sevir.1G357900 Sevir.5G246700

Targets with a motif in a conserved element (9):
Sevir.1G288500, Sevir.1G315800, Sevir.2G308100, Sevir.6G109400, Sevir.8G122400, Sevir.8G181000, Sevir.9G362100, Sevir.9G440100, Sevir.9G542800

Regulon: Sevir.6G215800 targets
